A KEGG organism pathway
Organism: Campylobacter novaezeelandiae (Prokaryotes > Bacteria > Campylobacterota > Campylobacter)
Derived from the reference map by orthology, which does not show that the pathway is active here.
Only part of this genome's gene assignments is listed here.

## Interactions and regulation (reference wiring, genes placed by orthology)
cheA activates cheY, cheB' and cheV by phosphorylation.
cheB' activates and inhibits CNZW441b_0172 [mcp] by demethylation.
CNZW441b_0172 [mcp] activates the complex of cheW + cheA.
cheY acts indirectly on the complex of fliY/fliN + fliM + fliG.
The complex of fliY/fliN + fliM + fliG acts indirectly on the complex of motA + motB.
cheR activates and inhibits CNZW441b_0172 [mcp] by methylation.
fliY/fliN inhibits cheY by dephosphorylation.

## Genes
cheR (CNZW441b_0648): MCP protein methyltransferase [K00575; EC 2.1.1.80]
fliG (CNZW441b_1357): flagellar motor switch protein FliG [K02410]
fliM (CNZW441b_0055): flagellar motor switch protein FliM [K02416]
fliY (CNZW441b_0054): flagellar motor switch protein FliN [K02417]
fliN (CNZW441b_1333): flagellar motor switch protein FliN [K02417]
motA (CNZW441b_1341): chemotaxis protein MotA [K02556]
motB (CNZW441b_1342): chemotaxis protein MotB [K02557]
CNZW441b_0172: Cache sensor-containing MCP-domain signal transduction protein [K03406]
cheA (CNZW441b_1368): chemotaxis sensory histidine kinase [K03407; EC 2.7.13.3]
cheW (CNZW441b_1367): purine-binding chemotaxis protein CheW [K03408]
cheB' (CNZW441b_0647): MCP protein-glutamate methylesterase [K03412; EC 3.1.1.61, 3.5.1.44]
cheY (CNZW441b_1122): two-component system, chemotaxis family, chemotaxis protein CheY [K03413]
cheV (CNZW441b_1369): two-component system, chemotaxis family, chemotaxis protein CheV [K03415]

The pathway described above: Bacterial chemotaxis - Campylobacter novaezeelandiae
KEGG pathway cnv02030
Class: Cellular Processes > Cell motility
